Steroid biosynthesis in Mola mola

Class: Lipid metabolism. Proteins placed by automatic annotation (unreviewed entries).

Member: unspecific monooxygenase (EC 1.14.14.1). Genes: ENSMMOG00000007974.1 (A0A3Q3W2I7)
  an organic molecule + reduced [NADPH--hemoprotein reductase] + O2 = an alcohol + oxidized [NADPH--hemoprotein reductase] + H2O + H(+) [RHEA:17149]
